CDP-diacylglycerol biosynthesis in Planococcus maitriensis

Class: Phospholipid metabolism. Proteins placed by automatic annotation (unreviewed entries).

Sub-pathway: CDP-diacylglycerol from sn-glycerol 3-phosphate
Step 3 of 3: phosphatidate cytidylyltransferase (EC 2.7.7.41). Genes: DP119_05275 (A0A365KBP2)
  a 1,2-diacyl-sn-glycero-3-phosphate + CTP + H(+) = a CDP-1,2-diacyl-sn-glycerol + diphosphate [RHEA:16229]
